Cysteine Metabolism in Alteribacillus bidgolensis P4B CCM 7963 CECT 7998 DSM 25260 IBRC M 10614 KCTC 13821
Subsystem of EMBL GEMs Alteribacillus bidgolensis P4B CCM 7963 CECT 7998 DSM 25260 IBRC M 10614 KCTC 13821, a genome-scale metabolic model of Alteribacillus bidgolensis P4B CCM 7963 CECT 7998 DSM 25260 IBRC M 10614 KCTC 13821. It holds 13 reactions and 19 genes.
The model file names no subsystems; reactions are grouped by the subsystem or pathway that their identifiers have in BiGG, VMH, KEGG or MetaCyc, so a group may be only a fragment of its pathway.

- Cys-Gly + H2O → L-Cysteine + Glycine in the cytosol. Alanyl aminopeptidase (cys-gly) (EC 3.4.13.18), encoded by WP_091581006.1.
- O-Acetyl-L-serine + Reduced thioredoxin + Thiosulfate ⇌ Acetate + L-Cysteine + H+ + Sulfite + Oxidized thioredoxin in the cytosol. Cysteine synthase  Thiosulfate (EC 2.5.1.47, 2.5.1.49, 4.2.99.8), encoded by WP_091587481.1.
- L-Cysteine + H2O → Hydrogen sulfide + Ammonium + Pyruvate in the cytosol. Cysteine Desulfhydrase (EC 4.4.1.8), encoded by WP_091584708.1.
- O-Acetyl-L-serine + Hydrogen sulfide → Acetate + L-Cysteine + H+ in the cytosol. Cysteine synthase (EC 2.5.1.65), encoded by WP_091581594.1 or WP_091587134.1.
- L-Cysteine → L-Alanine + Sulfur in the cytosol. Cysteine desulfurase, encoded by WP_091581714.1.
- 2-Oxoglutarate + L-Cysteine ⇌ L-Glutamate + Mercaptopyruvate in the cytosol. Cysteine transaminase (EC 2.6.1.3), encoded by WP_091586205.1.
- O-Acetyl-L-serine + Hydrogen sulfide → Acetate + L-Cysteine in the cytosol. Cysteine synthase (EC 2.5.1.47, 2.5.1.65), encoded by WP_091587481.1.
- ATP + GTP + H2O + Sulfate → Adenosine 5'-phosphosulfate + GDP + Phosphate + Diphosphate in the cytosol. Sulfate adenyltransferase (EC 2.7.7.4), encoded by WP_091587317.1 or (WP_091583509.1 and WP_091584740.1).
- Adenosine 5'-phosphosulfate + ATP → ADP + H+ + 3'-Phosphoadenylyl sulfate in the cytosol. Adenylyl-sulfate kinase (EC 2.7.1.25), encoded by WP_091584164.1 or WP_091587456.1.
- 3'-Phosphoadenylyl sulfate + Reduced thioredoxin → 2 H+ + Adenosine 3',5'-bisphosphate + Sulfite + Oxidized thioredoxin in the cytosol. Phosphoadenylyl-sulfate reductase (thioredoxin) (EC 1.8.4.8), encoded by WP_091581922.1 or WP_091586108.1.
- H2O + Adenosine 3',5'-bisphosphate → AMP + Phosphate in the cytosol. 3',5'-bisphosphate nucleotidase (EC 3.1.3.7), encoded by WP_091583786.1.
- Acetyl-CoA + L-Serine ⇌ O-Acetyl-L-serine + Coenzyme A in the cytosol. Serine O-acetyltransferase (EC 2.3.1.30), encoded by WP_091585050.1 or WP_091587353.1.
- O-Acetyl-L-serine + Thiosulfate → Acetate + S-Sulfo-L-cysteine in the cytosol. O-acetyl-L-serine sulfhydrylase (EC 2.5.1.47), encoded by WP_091579588.1 or WP_091586553.1 or WP_091587481.1.